One subsystem of AGORA2 Blautia wexlerae ERR1022377, a genome-scale metabolic model of Blautia wexlerae ERR1022377, version 2.01: 10 reactions and 15 genes.

- D-Erythrose 4-phosphate + Water + Phosphoenolpyruvate => 2-Dehydro-3-deoxy-D-arabino-heptonate 7-phosphate + hydrogenphosphate in the cytosol. 3-deoxy-D-arabino-heptulosonate 7-phosphate synthetase (EC 4.1.2.15), encoded by unknown genes and (ERR1022377.contigs.RAST.CDS.1512 or ERR1022377.contigs.RAST.CDS.2827). MetaNetX MNXR1486.
- 2-Dehydro-3-deoxy-D-arabino-heptonate 7-phosphate => 3-Dehydroquinate + hydrogenphosphate in the cytosol. 3-dehydroquinate synthase (EC 4.2.3.4), encoded by ERR1022377.contigs.RAST.CDS.1270. MetaNetX MNXR1594.
- 3-Dehydroquinate => 3-Dehydroshikimate + Water in the cytosol. 3-dehydroquinate dehydratase, irreversible (EC 4.2.1.10), encoded by ERR1022377.contigs.RAST.CDS.1971. MetaNetX MNXR55233.
- 3-Dehydroshikimate + proton + Nicotinamide adenine dinucleotide phosphate - reduced <=> Nicotinamide adenine dinucleotide phosphate + Shikimate in the cytosol. shikimate dehydrogenase (EC 1.1.1.25), encoded by ERR1022377.contigs.RAST.CDS.1972 or ERR1022377.contigs.RAST.CDS.1968 or ERR1022377.contigs.RAST.CDS.469. MetaNetX MNXR55917.
- ATP + Shikimate => ADP + proton + Shikimate 5-phosphate in the cytosol. shikimate kinase (EC 2.7.1.71), encoded by ERR1022377.contigs.RAST.CDS.2951 or ERR1022377.contigs.RAST.CDS.1964 or ERR1022377.contigs.RAST.CDS.3879. MetaNetX MNXR4842.
- Phosphoenolpyruvate + Shikimate 5-phosphate <=> 5-O-(1-Carboxyvinyl)-3-phosphoshikimate + hydrogenphosphate in the cytosol. 3-phosphoshikimate 1-carboxyvinyltransferase (EC 2.5.1.19), encoded by ERR1022377.contigs.RAST.CDS.3833. MetaNetX MNXR4464.
- 5-O-(1-Carboxyvinyl)-3-phosphoshikimate => chorismate + hydrogenphosphate in the cytosol. chorismate synthase (EC 4.2.3.5), encoded by ERR1022377.contigs.RAST.CDS.3999. MetaNetX MNXR1160.
- L-Arogenate + Oxaloacetate <=> L-aspartate + Prephenate in the cytosol. L-arogenate:2-oxoglutarate aminotransferase (EC 2.6.1.57), encoded by ERR1022377.contigs.RAST.CDS.2097. MetaNetX MNXR8691.
- proton + Prephenate => Carbon dioxide + Water + keto-phenylpyruvate in the cytosol. prephenate dehydratase (EC 4.2.1.51), encoded by ERR1022377.contigs.RAST.CDS.3595. MetaNetX MNXR4404.
- 2-Oxoglutarate + L-phenylalanine <=> L-glutamate + keto-phenylpyruvate in the cytosol. Phenylalanine Transaminase (EC 2.6.1.1, 2.6.1.42, 2.6.1.5, 2.6.1.57, 2.6.1.58, 2.6.1.9), encoded by ERR1022377.contigs.RAST.CDS.2097 or (unknown gene and ERR1022377.contigs.RAST.CDS.2366). Rhea 25155; KEGG R00694; MetaNetX MNXR102631.

Genes: ERR1022377.contigs.RAST.CDS.3999, ERR1022377.contigs.RAST.CDS.1512, ERR1022377.contigs.RAST.CDS.2827, ERR1022377.contigs.RAST.CDS.1270, ERR1022377.contigs.RAST.CDS.1971, ERR1022377.contigs.RAST.CDS.2097, ERR1022377.contigs.RAST.CDS.2366, ERR1022377.contigs.RAST.CDS.3595, ERR1022377.contigs.RAST.CDS.3833, ERR1022377.contigs.RAST.CDS.1972, ERR1022377.contigs.RAST.CDS.1968, ERR1022377.contigs.RAST.CDS.469, ERR1022377.contigs.RAST.CDS.2951, ERR1022377.contigs.RAST.CDS.1964, ERR1022377.contigs.RAST.CDS.3879

Subsystem: Phenylalanine metabolism